Bacterial chemotaxis - Paraburkholderia terricola
KEGG pathway pts02030
Organism: Paraburkholderia terricola (Prokaryotes > Bacteria > Betaproteobacteria > Paraburkholderia)
Genes are placed on KEGG's reference pathway by orthology. The organism may not use every step.
Only part of this genome's gene assignments is listed here.
Class: Cellular Processes > Cell motility

Chemotaxis is the process by which cells sense chemical gradients in their environment and then move towards more favorable conditions. In chemotaxis, events at the receptors control autophosphorylation of the CheA histidine kinase, and the phosphohistidine is the substrate for the response regulator CheY, which catalyzes the transfer of the phosphoryl group to a conserved aspartate. The resulting CheY-P can interact with the switch mechanism in the motor. This interaction causes a change in behavior, such as in direction or speed of rotation of flagella.

Interactions and regulation (reference wiring, genes placed by orthology)
* CUJ90_17540 [cheA]/CUJ90_23810 [cheA] activates CUJ90_17510 [cheY]/CUJ90_17545 [cheY]/CUJ90_23825 [cheY], CUJ90_17515 [cheB]/CUJ90_26160 [cheB]/CUJ90_30540 [cheBR] and CUJ90_12025 [cheV] by phosphorylation.
* CUJ90_17515 [cheB]/CUJ90_26160 [cheB]/CUJ90_30540 [cheBR] activates and inhibits CUJ90_00965 [mcp] group (CUJ90_00965 [mcp], CUJ90_01625 [mcp], CUJ90_08200 [mcp], CUJ90_08280 [mcp], CUJ90_09745 [mcp], CUJ90_10740 [mcp], CUJ90_10745 [mcp], CUJ90_12560 [mcp], CUJ90_14205 [mcp], CUJ90_24205 [mcp], CUJ90_24705 [mcp], CUJ90_26935 [mcp], CUJ90_01950 [tsr], CUJ90_03315 [tsr], CUJ90_09530 [tsr], CUJ90_17530 [tsr], CUJ90_24065 [tsr]) and CUJ90_23955 [aer] by demethylation.
* CUJ90_23955 [aer] activates the complex of CUJ90_17535 [cheW] + CUJ90_17540 [cheA]/CUJ90_23810 [cheA].
* CUJ90_00965 [mcp] group activates the complex of CUJ90_17535 [cheW] + CUJ90_17540 [cheA]/CUJ90_23810 [cheA].
* CUJ90_17510 [cheY]/CUJ90_17545 [cheY]/CUJ90_23825 [cheY] acts indirectly on the complex of CUJ90_17360 [fliN] + CUJ90_17355 [fliM] + CUJ90_17315 [fliG].
* CUJ90_17510 [cheY]/CUJ90_17545 [cheY]/CUJ90_23825 [cheY] dissociates from CUJ90_23665 [cheC]/CUJ90_24160 [cheC].
* CUJ90_23665 [cheC]/CUJ90_24160 [cheC] binds CUJ90_17520 [cheD].
* CUJ90_17520 [cheD] activates CUJ90_00965 [mcp] group and CUJ90_23955 [aer].
* The complex of CUJ90_17360 [fliN] + CUJ90_17355 [fliM] + CUJ90_17315 [fliG] acts indirectly on the complex of motA + CUJ90_17550 [motB]/CUJ90_27000 [motB].
* CUJ90_17525 [cheR]/CUJ90_30540 [cheBR] activates and inhibits CUJ90_00965 [mcp] group and CUJ90_23955 [aer] by methylation.
* CUJ90_17505 [cheZ] inhibits CUJ90_17510 [cheY]/CUJ90_17545 [cheY]/CUJ90_23825 [cheY] by dephosphorylation.
* CUJ90_17360 [fliN] inhibits CUJ90_17510 [cheY]/CUJ90_17545 [cheY]/CUJ90_23825 [cheY] by dephosphorylation.
* D-Ribose activates CUJ90_03510 [rbsB] group (CUJ90_03510 [rbsB], CUJ90_09555 [rbsB], CUJ90_12310 [rbsB], CUJ90_14755 [rbsB], CUJ90_22435 [rbsB], CUJ90_24015 [rbsB], CUJ90_24175 [rbsB], CUJ90_31560 [rbsB]).
* Dipeptide activates CUJ90_01190 [dppA] group (CUJ90_01190 [dppA], CUJ90_10240 [dppA], CUJ90_17225 [dppA], CUJ90_17230 [dppA]).
* Serine activates CUJ90_01950 [tsr] group (CUJ90_01950 [tsr], CUJ90_03315 [tsr], CUJ90_09530 [tsr], CUJ90_17530 [tsr], CUJ90_24065 [tsr]).
* CUJ90_01950 [tsr] group activates the complex of CUJ90_17535 [cheW] + CUJ90_17540 [cheA]/CUJ90_23810 [cheA].

Genes
* CUJ90_17525: chemotaxis protein CheR [K00575; EC 2.1.1.80]
* CUJ90_17315: flagellar motor switch protein FliG [K02410]
* CUJ90_17355: flagellar motor switch protein FliM [K02416]
* CUJ90_17360: flagellar motor switch protein FliN [K02417]
* motA (CUJ90_17555): flagellar motor stator protein MotA [K02556]
* motA (CUJ90_27005): flagellar motor stator protein MotA [K02556]
* CUJ90_17550: motility protein MotB [K02557]
* CUJ90_27000: motility protein MotB [K02557]
* CUJ90_00965: methyl-accepting chemotaxis protein [K03406]
* CUJ90_01625: hypothetical protein [K03406]
* CUJ90_08200: methyl-accepting chemotaxis protein [K03406]
* CUJ90_08280: methyl-accepting chemotaxis protein [K03406]
* CUJ90_09745: chemotaxis protein [K03406]
* CUJ90_10740: methyl-accepting chemotaxis protein [K03406]
* CUJ90_10745: methyl-accepting chemotaxis protein [K03406]
* CUJ90_12560: methyl-accepting chemotaxis protein [K03406]
* CUJ90_14205: chemotaxis protein [K03406]
* CUJ90_24205: methyl-accepting chemotaxis protein [K03406]
* CUJ90_24705: chemotaxis protein [K03406]
* CUJ90_26935: hypothetical protein [K03406]
* CUJ90_17540: chemotaxis protein CheA [K03407; EC 2.7.13.3]
* CUJ90_23810: chemotaxis protein CheA [K03407; EC 2.7.13.3]
* CUJ90_17535: chemotaxis protein CheW [K03408]
* CUJ90_23665: chemotaxis protein [K03410]
* CUJ90_24160: chemotaxis protein CheC [K03410]
* CUJ90_17520: chemotaxis protein CheD [K03411; EC 3.5.1.44]
* CUJ90_17515: chemotaxis response regulator protein-glutamate methylesterase [K03412; EC 3.1.1.61, 3.5.1.44]
* CUJ90_26160: chemotaxis protein CheB [K03412; EC 3.1.1.61, 3.5.1.44]
* CUJ90_17510: chemotaxis protein CheY [K03413]
* CUJ90_17545: response regulator [K03413]
* CUJ90_23825: response regulator [K03413]
* CUJ90_17505: protein phosphatase CheZ [K03414]
* CUJ90_12025: chemotaxis protein CheV [K03415]
* CUJ90_23955: chemotaxis protein [K03776]
* CUJ90_01950: methyl-accepting chemotaxis protein [K05874]
* CUJ90_03315: methyl-accepting chemotaxis protein [K05874]
* CUJ90_09530: hypothetical protein [K05874]
* CUJ90_17530: methyl-accepting chemotaxis protein [K05874]
* CUJ90_24065: methyl-accepting chemotaxis protein [K05874]
* CUJ90_03510: ABC transporter substrate-binding protein [K10439]
* CUJ90_09555: sugar ABC transporter substrate-binding protein [K10439]
* CUJ90_12310: sugar ABC transporter substrate-binding protein [K10439]
* CUJ90_14755: LacI family transcriptional regulator [K10439]
* CUJ90_22435: sugar ABC transporter substrate-binding protein [K10439]
* CUJ90_24015: sugar ABC transporter substrate-binding protein [K10439]
* CUJ90_24175: sugar ABC transporter substrate-binding protein [K10439]
* CUJ90_31560: LacI family transcriptional regulator [K10439]
* CUJ90_01190: ABC transporter substrate-binding protein [K12368]
* CUJ90_10240: ABC transporter substrate-binding protein [K12368]
* CUJ90_17225: ABC transporter substrate-binding protein [K12368]
* CUJ90_17230: ABC transporter substrate-binding protein [K12368]
* CUJ90_30540: chemotaxis protein [K13924; EC 2.1.1.80, 3.1.1.61]
